Regulon: AALP_AA7G254200 targets
Species: Arabis alpina
Database: PlantRegMap
Method: promoter scan with the factor's binding motif, no further support

Genes with the motif in their promoter (243):
AALP_AA4G004200, AALP_AA1G181700, AALP_AA6G060500, AALP_AA2G112800, AALP_AA3G214700, AALP_AA6G181000, AALP_AAs40953U000100, AALP_AA4G111600, AALP_AA5G082600, AALP_AA6G193100, AALP_AA6G228500, AALP_AA7G083100, AALP_AA6G005500, AALP_AA8G028500, AALP_AA1G142000, AALP_AA3G322300, AALP_AA8G298200, AALP_AA6G128000, AALP_AA2G037600, AALP_AA4G266200, AALP_AA7G250700, AALP_AA7G258100, AALP_AA2G003900, AALP_AA3G240800, AALP_AA4G114700,
AALP_AA6G173600, AALP_AA1G121900, AALP_AA4G017400, AALP_AA5G129500, AALP_AA7G130600, AALP_AA1G091200, AALP_AA3G331700, AALP_AA3G090900, AALP_AA6G186300, AALP_AA8G007500, AALP_AA6G121000, AALP_AA3G121800, AALP_AA5G025700, AALP_AA3G281300, AALP_AA8G374700, AALP_AA5G060000, AALP_AA4G054800, AALP_AA5G094900, AALP_AA5G204300, AALP_AA3G288700, AALP_AA5G107200, AALP_AA7G217500, AALP_AA6G167300, AALP_AA8G177100, AALP_AA7G105100,
AALP_AA6G232400, AALP_AA5G085500, AALP_AA5G164400, AALP_AA2G184900, AALP_AA8G467800, AALP_AA3G158900, AALP_AA8G253500, AALP_AA4G081100, AALP_AA3G324200, AALP_AA6G314900, AALP_AA4G165100, AALP_AA1G046300, AALP_AA8G432600, AALP_AAs67487U000300, AALP_AA1G144000, AALP_AAs71746U000400, AALP_AA6G184000, AALP_AA2G101600, AALP_AA7G274300, AALP_AA8G181200, AALP_AA8G214400, AALP_AA8G210600, AALP_AAs38924U000200, AALP_AA4G074800, AALP_AA6G298500,
AALP_AA8G432500, AALP_AA1G210400, AALP_AAs45999U000600, AALP_AA2G074400, AALP_AA4G160600, AALP_AA3G120900, AALP_AA8G191200, AALP_AA5G170600, AALP_AA8G343200, AALP_AA3G205500, AALP_AA5G146600, AALP_AA4G114600, AALP_AAs45051U000100, AALP_AA1G185600, AALP_AA8G289400, AALP_AA8G002900, AALP_AAs50665U000400, AALP_AA6G200800, AALP_AA4G080300, AALP_AA6G271900, AALP_AA3G158400, AALP_AA6G101100, AALP_AA1G309800, AALP_AA8G350500, AALP_AA8G390300,
AALP_AA1G310100, AALP_AA8G024200, AALP_AA4G266300, AALP_AA8G476200, AALP_AA4G051700, AALP_AA7G158700, AALP_AA7G224900, AALP_AA6G313800, AALP_AA5G244300, AALP_AA4G170900, AALP_AA7G039100, AALP_AA6G078600, AALP_AA1G349700, AALP_AA3G074900, AALP_AA5G067400, AALP_AA4G204300, AALP_AA5G206000, AALP_AA5G140800, AALP_AA8G424700, AALP_AA3G247700, AALP_AA6G201700, AALP_AA6G111500, AALP_AA4G170200, AALP_AA5G100300, AALP_AA5G040400,
AALP_AA7G093000, AALP_AA6G223400, AALP_AA8G318900, AALP_AA8G001300, AALP_AA6G129500, AALP_AA1G126500, AALP_AA1G347400, AALP_AA6G313400, AALP_AA7G038700, AALP_AA3G065500, AALP_AA5G143700, AALP_AA7G165900, AALP_AA8G069900, AALP_AA3G241400, AALP_AA2G035000, AALP_AA3G278100, AALP_AA6G241100, AALP_AA1G217600, AALP_AA1G167600, AALP_AA1G199300, AALP_AA8G427600, AALP_AA7G084800, AALP_AA8G382500, AALP_AA8G426600, AALP_AA7G138000,
AALP_AA5G113300, AALP_AA7G140200, AALP_AA4G229500, AALP_AA1G230900, AALP_AA8G168600, AALP_AAs64007U000100, AALP_AA1G316100, AALP_AA8G121900, AALP_AA8G287100, AALP_AA8G209600, AALP_AAs42301U000700, AALP_AA7G030200, AALP_AA8G137900, AALP_AA5G201600, AALP_AA7G073700, AALP_AA7G163500, AALP_AA5G042900, AALP_AA7G121300, AALP_AA1G091600, AALP_AA8G087900, AALP_AA3G277000, AALP_AA1G046400, AALP_AA6G184300, AALP_AA3G284100, AALP_AA8G299000,
AALP_AA8G201200, AALP_AA3G294900, AALP_AAs67435U000100, AALP_AA7G126900, AALP_AA8G035800, AALP_AA4G218600, AALP_AA3G013400, AALP_AA8G027500, AALP_AA2G078000, AALP_AA4G176100, AALP_AA7G211600, AALP_AAs48293U000100, AALP_AAs39294U000100, AALP_AA2G181300, AALP_AAs58349U000100, AALP_AAs58848U000100, AALP_AA8G176500, AALP_AA1G015800, AALP_AA8G286100, AALP_AA7G201900, AALP_AA1G255900, AALP_AA6G065700, AALP_AA6G092800, AALP_AA8G121200, AALP_AAs67754U000100,
AALP_AA5G114500, AALP_AAs51720U000400, AALP_AA6G162800, AALP_AA8G490800, AALP_AA6G222000, AALP_AA8G476100, AALP_AAs57553U000100, AALP_AA4G089700, AALP_AA3G022400, AALP_AA1G190800, AALP_AA8G247200, AALP_AA5G057700, AALP_AA8G454100, AALP_AA4G053700, AALP_AA2G137600, AALP_AA3G116700, AALP_AA1G176800, AALP_AAs68934U000100, AALP_AA1G191100, AALP_AA6G344400, AALP_AA8G240200, AALP_AAs40745U000100, AALP_AA1G162300, AALP_AA6G283200, AALP_AA6G248000,
AALP_AA6G001300, AALP_AAs67539U000500, AALP_AA7G107200, AALP_AA8G300700, AALP_AAs68488U000700, AALP_AA2G078900, AALP_AA6G048900, AALP_AA4G055200, AALP_AA1G210500, AALP_AA4G119100, AALP_AA6G022500, AALP_AA1G022800, AALP_AA6G250800, AALP_AAs39140U000600, AALP_AA7G060800, AALP_AAs62360U000200, AALP_AAs67142U000200, AALP_AA1G290300
